Organism: Marchantia polymorpha
Source: MapMan bin assignment (PLAZA 5.0)

Genes assigned to this bin (2):
- Mapoly0015s0008
- Mapoly0097s0049

MapMan bin: Secondary metabolism > terpenoids > terpene biosynthesis > mono-/sesquiterpene-/diterpene synthase
Identifier: 9.1.4.2
Parent bin: Secondary metabolism > terpenoids > terpene biosynthesis
